Urea degradation in Genlisea aurea

Class: Nitrogen metabolism. Proteins placed by automatic annotation (unreviewed entries).

Sub-pathway: CO(2) and NH(3) from urea (urease route)
Step 1 of 1: urease (EC 3.5.1.5). Genes: M569_05172 (S8EAN2)
  urea + 2 H2O + H(+) = hydrogencarbonate + 2 NH4(+) [RHEA:20557]
